One subsystem of EMBL GEMs Algicola sagamiensis DSM 14643, a genome-scale metabolic model of Algicola sagamiensis DSM 14643: 6 reactions and 7 genes.
The model file names no subsystems; reactions are grouped by the subsystem or pathway that their identifiers have in BiGG, VMH, KEGG or MetaCyc, so a group may be only a fragment of its pathway.

reaction | equation | compartment | EC | gene rule | PMID
Isocitrate lyase | Isocitrate => Glyoxylate + Succinate | cytosol | 4.1.3.1 | WP_018693009.1 | -
Malate synthase | Acetyl-CoA + Glyoxylate + H2O => CoA + H+ + L-Malate | cytosol | 2.3.3.9 | WP_018693011.1 | -
Malic enzyme (NAD) | L-Malate + NAD+ => CO2 + NADH + Pyruvate | cytosol | 1.1.1.39 | WP_018692065.1 | -
Inorganic diphosphatase | H2O + Diphosphate => H+ + 2 Phosphate | cytosol | 3.6.1.1 | WP_018691478.1 or WP_018692341.1 or WP_018694214.1 | -
Inorganic triphosphatase | H2O + Inorganic triphosphate => H+ + Phosphate + Diphosphate | cytosol | 3.6.1.25 | WP_018692341.1 or WP_018694214.1 | -
Phosphoenolpyruvate carboxykinase | ATP + Oxaloacetate => ADP + CO2 + Phosphoenolpyruvate | cytosol | 4.1.1.49 | WP_018694413.1 | -

Subsystem: Anaplerotic Reactions